# Annulohypoxylon moriforme CBS 123579 v1.0 (Annmor1)

Carbohydrate-active enzymes of this genome, by CAZy family (JGI protein ids).
Taxonomy ID: 326622
Lineage: cellular organisms; Eukaryota; Opisthokonta; Fungi; Dikarya; Ascomycota; saccharomyceta; Pezizomycotina; leotiomyceta; sordariomyceta; Sordariomycetes; Xylariomycetidae; Xylariales; Hypoxylaceae; Annulohypoxylon
PMID: 34797921
Glycoside Hydrolases (GH) in 265 proteins; GlycosylTransferases (GT) in 94 proteins; Polysaccharide Lyases (PL) in 12 proteins; Carbohydrate Esterases (CE) in 28 proteins; Auxiliary Activitys (AA) in 92 proteins; Carbohydrate-Binding Modules (CBM) in 50 proteins

GH1
  202959
GH2
  473452
  416058
  41286
  265352
  466102
  455593
  448886
  459321
  453577
  478709
GH3
  88178
  20401
  464715
  375336
  469607
  461642
  340024
  441394
  257349
  410093
  454414
  407608
  457471
  467709
  74543
  266855
  438765
  476464
  463372
  375504
  461329
  407601
  442417
  446938
  451995
GH5
  381214
  368452
  465995
  64195
  457498
  448911
  48732
  241185
  333365
  468440
  468570
  460771
  315899
  102968
  251622
  384656
GH6
  473104
  1991
GH7
  387009
  112233
  380439
  469129
GH10
  85529
  242358
GH11
  235152
  465545
GH13
  222867
  461340
  62368
  310583
GH13+GH133
  422682
GH15
  412998
GH15+CBM20
  314033
GH16
  439460
  42014
  339872
  461220
  413192
  111758
  205278
  422558
  467575
  463347
  412486
  469985
  459627
  430071
  456772
GH16+CBM1
  467940
GH17
  444417
  98436
  384283
  447676
  279856
  326249
  460581
GH18
  263409
  376558
  34371
  466066
  337117
  457448
  458150
  418828
  218658
  132564
  402648
  442661
  478645
  36043
GH18+CBM18
  469220
GH18+CBM18+GH18
  368331
GH20
  243764
  448772
GH25
  470443
GH27
  150113
GH27+CBMnc
  456891
GH28
  474308
  414665
  460958
  68871
GH29
  456672
GH29+CBM32
  434658
GH30
  251885
  473425
  104974
  450993
GH31
  478533
  424713
  51589
  3143
  455314
GH32
  441355
GH35
  441139
  409023
  107964
  213907
  298931
GH36
  63622
  460976
GH37
  430658
  464434
GH38
  435322
GH43
  438621
  476781
  423660
  466754
  82419
  450040
  430945
  436166
  140960
  377470
  455691
  303624
GH43+CBM35
  441021
  437034
  50685
GH43+CBM91
  458816
  408883
  93604
GH43+CBMnc
  111646
  359406
  446736
GH45
  258898
GH47
  461476
  410888
  428565
  436310
  470169
  80182
  258419
  466122
GH51
  433374
  460655
GH53
  31807
GH54+CBM42
  269546
GH55
  465353
  149291
  40379
  431947
  478096
  429318
  447364
  448862
GH62
  297581
GH63
  424409
GH64
  467576
  384286
  249541
GH67
  471663
GH71
  300607
  470145
GH72
  426541
  302996
  464359
  433422
GH72+CBM43
  112115
  469568
GH74
  405262
GH75
  457050
GH76
  440150
  438144
  139541
  424834
  276910
  193627
  19324
  360569
  459577
  446028
  478841
GH78
  420440
  460777
  31218
  424894
GH79
  416980
  437244
  157387
  466111
  469575
  260826
GH81
  291496
GH92
  425692
  230
  455818
  444430
  465983
  5719
  468388
GH93
  471689
  466518
  438427
  433599
GH94
  112402
GH95
  340180
GH105
  182349
  339361
  467249
GH115
  438084
GH125
  419785
  148781
  446250
GH127
  9233
GH128
  470798
  354711
  468685
  346697
GH131
  369350
GH132
  453509
  79035
GH142
  464013
GH152
  461116
GH154
  456732
GH195
  451247
GHnc
  426914
  420872
  465286
  454009
  221406
  320027
  416984
GT1
  105724
  330228
  306131
  448924
  451993
  439254
  461894
  298134
  423996
  461640
  416567
  317089
GT2
  300392
  218711
  468521
  453331
  447100
  475257
  473723
  414344
  414340
  448414
  417379
  459914
GT3
  449212
GT4
  469792
  415015
  469602
  470677
  432396
GT8
  317447
  410866
  444791
GT15
  466562
  475269
  273396
  238088
  475635
  409904
GT17
  430686
GT20
  470692
  52042
  50244
GT21
  403705
GT22
  377547
  242736
  370324
  431609
GT24
  438787
GT31
  329653
  478036
GT32
  430988
  461004
GT33
  468364
GT34
  245561
  456176
GT35
  464888
GT39
  343559
  263533
  182637
GT41
  464685
GT48
  460577
GT50
  439085
GT57
  450502
  442776
GT58
  426295
GT59
  468385
GT62
  319930
  431872
  441597
  99379
GT66
  430649
GT69
  429891
  428700
GT76
  448287
GT90
  251865
  440366
  166533
  420630
  251204
GT139
  436186
GTnc
  468810
  41260
  468877
  467579
  469702
  468016
  452617
  395375
  467831
  308475
  299315
  383944
  393423
PL1
  462319
  417337
PL3
  420264
PL4
  276956
  439478
  476398
  378071
  94362
PL20
  469048
  478411
PL26
  455285
PL42
  305241
CE1
  463503
  478879
  461418
  71552
CE3
  474826
  475255
CE4
  475668
  472741
  470901
CE4+CBM18+CBM18
  427059
CE5
  42028
  47585
  382819
  464717
  438476
  468750
  456609
CE8+CE8
  321165
CE9
  375259
CE12
  423968
  73316
CE15
  420537
  418743
  468540
CE16
  461962
CEnc
  114590
  43748
AA1
  394858
  468257
  469852
  464402
  465735
  77020
  453938
  467144
AA2
  150686
  464865
  100499
  110406
AA3
  289210
  387731
  425524
  456348
  472432
  467242
  443095
  128231
  405799
  467697
  465623
  475019
  427350
  464705
  403173
  473242
  463785
  465850
  463982
  444512
  352898
  432903
  231043
  376451
  204702
  30153
  142330
  470719
  464942
  352896
  470539
  429908
AA4
  358104
  20487
  460370
AA5
  453211
AA6
  418946
AA7
  118082
  273423
AA8
  121385
  378225
  457691
AA8+AA3
  319583
AA8+AA3+CBM1
  122078
AA9
  473182
  476671
  472214
  440338
  477150
  455202
  453889
  253356
  477608
  435720
  468541
  412282
  449918
  466746
  473429
  319532
  474654
  430127
  475011
  467102
  472758
AA9+CBM1
  333116
  232655
  30700
AA11
  464510
  466592
  416296
  350358
AA12
  475631
  463789
  472350
AA13+CBM20
  477811
AA14
  459620
AA16
  457453
CBM13
  85442
  436189
CBM18
  471628
CBM18+CBM18+CBM18+CE4
  430478
CBM18+CBM18+GH18
  474086
  453420
  54982
  469461
CBM18+GH16
  297333
CBM21
  466884
CBM48
  421976
CBM48+GH13
  469833
CBM50
  104955
  339212
  465087
  114666
CBM50+CBM18
  471139
CBM50+CBM50
  76391
  54969
CBM50+CBM50+CBM18+CBM18+CBM18
  326492
CBM50+CBM50+CBM50+CBM50
  453419
CBM52
  466025
CBMnc
  474383
  125461